# Protein homeostasis > proteolysis > aspartic-type peptidase activities > A1-class protease (Pepsin)

Organism: Spirodela polyrhiza
Source: MapMan bin assignment (MapMan store resource 545)

Genes assigned to this bin (52):
- spipo15g0029600
- spipo1g0070000
- spipo3g0050400
- spipo5g0077300
- spipo12g0026800
- spipo12g0026900
- spipo4g0043500
- spipo1g0000700
- spipo8g0067400
- spipo2g0047400
- spipo4g0100400
- spipo13g0005600
- spipo12g0026400
- spipo6g0015600
- spipo1g0081500
- spipo14g0026800
- spipo23g0014800
- spipo8g0070700
- spipo1g0069900
- spipo0g0169000
- spipo19g0026500
- spipo2g0049600
- spipo12g0026500
- spipo26g0027400
- spipo27g0008000
- spipo19g0036000
- spipo18g0034500
- spipo3g0061600
- spipo26g0028600
- spipo12g0028200
- spipo5g0069600
- spipo12g0026100
- spipo4g0014800
- spipo12g0027700
- spipo16g0000500
- spipo5g0070000
- spipo5g0070200
- spipo24g0021100
- spipo10g0013000
- spipo1g0000500
- spipo12g0026000
- spipo12g0026200
- spipo7g0051200
- spipo12g0026600
- spipo15g0008100
- spipo12g0027400
- spipo13g0012100
- spipo3g0079900
- spipo12g0027600
- spipo12g0026300
- spipo13g0032200
- spipo26g0028500

Identifier: 19.4.3.1
Parent bin: Protein homeostasis > proteolysis > aspartic-type peptidase activities
